Phosphatidylglycerol biosynthesis in Pheucticus melanocephalus

Class: Phospholipid metabolism. Proteins placed by automatic annotation (unreviewed entries).

Sub-pathway: phosphatidylglycerol from CDP-diacylglycerol
Step 1 of 2: CDP-diacylglycerol--glycerol-3-phosphate 1-phosphatidyltransferase (EC 2.7.8.5). Genes: Pgs1 (PHEMEL_R06982, A0A7K7D9Q6)
  a CDP-1,2-diacyl-sn-glycerol + sn-glycerol 3-phosphate = a 1,2-diacyl-sn-glycero-3-phospho-(1'-sn-glycero-3'-phosphate) + CMP + H(+) [RHEA:12593]
